Organism: Manihot esculenta
Source: MapMan bin assignment (MapMan store resource 540)

Genes assigned to this bin (2):
- LOC110600415 (chlorophyll a-b binding protein P4, chloroplastic)
- LOC110617228 (chlorophyll a-b binding protein P4, chloroplastic)

MapMan bin: Photosynthesis > photophosphorylation > photosystem I > LHC-I complex > component LHCa4
Identifier: 1.1.4.1.4
Parent bin: Photosynthesis > photophosphorylation > photosystem I > LHC-I complex
